A KEGG organism pathway
Organism: Leptospira noguchii (Prokaryotes > Bacteria > Spirochaetota > Leptospira)
Derived from the reference map by orthology, which does not show that the pathway is active here.

[Reactions]
- D-Glucose 1-phosphate => UDP-glucose. UTP + D-Glucose 1-phosphate <=> Diphosphate + UDP-glucose (R00289, EC 2.7.7.9). Catalysed by UTP--glucose-1-phosphate uridylyltransferase: MAL08_18510.
- D-Glucose 1-phosphate <=> D-Glucose 6-phosphate (R08639, EC 5.4.2.2). Catalysed by phosphoglucomutase: MAL08_09485.
- D-Glucose => D-Glucose 6-phosphate. ATP + D-Glucose <=> ADP + D-Glucose 6-phosphate (R00299, EC 2.7.1.2). Catalysed by glucokinase: MAL08_06925.
- D-Glucose 6-phosphate <=> D-Fructose 6-phosphate (R00771, EC 5.3.1.9). Catalysed by glucose-6-phosphate isomerase: MAL08_01905.
- Dextrin => D-Glucose. Dextrin + H2O <=> D-Glucose + Dextrin (R01791, EC 3.2.1.10). Catalysed by oligo-1,6-glucosidase: MAL08_07060.
- Sucrose => D-Glucose + D-Fructose. Sucrose + H2O <=> D-Fructose + D-Glucose (R00801, EC 3.2.1.10). Catalysed by oligo-1,6-glucosidase: MAL08_07060.
- Isomaltose => D-Glucose. Isomaltose + H2O <=> alpha-D-Glucose + D-Glucose (R01718, EC 3.2.1.10). Catalysed by oligo-1,6-glucosidase: MAL08_07060.

This pathway is Starch and sucrose metabolism - Leptospira noguchii.
KEGG pathway lno00500
Class: Metabolism > Carbohydrate metabolism
